Organism: Zea mays Ky21
Source: MaizeGDB_E2P2_Ky21 E2P2 pathway table (computationally predicted pathway/genome database)

Reaction steps:
1. GDP-α-D-mannose => GDP-4-dehydro-α-D-rhamnose + H2O (EC 4.2.1.47)
   enzyme: GDP-mannose 4,6-dehydratase, encoded by Zm00031ab281080, Zm00031ab392390
2. GDP-4-dehydro-α-D-rhamnose => GDP-4-dehydro-6-deoxy-β-L-galactose (EC 5)
   no enzyme is linked to this step in the database
3. GDP-4-dehydro-6-deoxy-β-L-galactose + NADPH + H+ => GDP-β-L-fucose + NADP+ (EC 1)
   no enzyme is linked to this step in the database

Genes (2): Zm00031ab281080, Zm00031ab392390

This is the pathway GDP-L-fucose biosynthesis I (from GDP-D-mannose)

Identifier: PWY-66
Synonyms: GDP-L-fucose biosynthesis I (de novo synthesis)
Pathway class: GDP-sugar Biosynthesis
Linked pathways: GDP-α-D-mannose -> GDP-mannose biosynthesis; GDP-α-D-mannose -> GDP-mannose biosynthesis
Evidence in the reference record: experimental

Summary (from the reference record of this pathway):
General Information: L-Fucose is an important monosaccharide found in a diverse array of organisms. It is a carbohydrate component of bacterial lipopolysaccharides, mammalian and plant glycoproteins (such as the human antigenic glycoproteins or glycolipids of erythrocyte membranes) and various plant cell wall polysaccharides. It is found in xyloglucans and rhamnogalacturonans I and II. Fucosylation is performed by fucosyltransferases which require the activated form GDP-L-fucose (GDP-Fuc) as the donor substrate. The formation of UDP-Fuc occurs via two routes: a) a de novo synthesis route from GDP-D-mannose (this pathway), and b) a salvage pathway leading to the formation of UDP-Fuc from free L-fucose (GDP-L-fucose biosynthesis II (from L-fucose)). Key Notes on the Enzymes: The de novo synthesis of GDP-Fuc from GDP-D-mannose (GDP-Man) comprises three catalytic steps, a 4,6-dehydration, a 3,5-epimerization, and a 4-reduction. The first reaction step is catalyzed by GDP-D-mannose-4,6-dehydratase which involved the formation of the intermediate GDP-4-keto-6-deoxy-D-mannose. In Arabidopsis, the MUR1 encodes a protein which was shown to possess this catalytic activity. In Arabidopsis, E.coli and humans, the second and third reactions steps have been shown to be catalyzed by a single bifunctional polypeptide: GDP-4-keto-6-deoxymannose-3,5-epimerase-4-reductase [PMID 12881408, 9525924, 8910301]. The coexpression of Arabidopsis thaliana MUR1 and GER1 (encoding for GDP-4-keto-6-deoxymannose-3,5-epimerase-4-reductase) genes in yeast cells led to the production of GDP-Fuc from GDP-Man [PMID 12881408].
